Clusters of the STRING functional association network
Organism: Batrachochytrium dendrobatidis JAM81

Mixed, incl. Sugar (and other) transporter, and NDT80 DNA-binding domain: F4NRA3_BATDJ, F4NSR6_BATDJ, F4NT67_BATDJ, F4NU60_BATDJ, F4NUH3_BATDJ, F4NUP8_BATDJ, F4NUP9_BATDJ, F4NV16_BATDJ, F4NZG8_BATDJ, F4P0C8_BATDJ, F4P0R6_BATDJ, F4P195_BATDJ, F4P1U8_BATDJ, F4P3C5_BATDJ, F4P3T6_BATDJ, F4P536_BATDJ, F4P6W3_BATDJ, F4P7F8_BATDJ, F4PAU8_BATDJ, F4PCI3_BATDJ
Mixed, incl. NDT80 DNA-binding domain, and Vacuolar protein processing: F4NT67_BATDJ, F4NUH3_BATDJ, F4NUP8_BATDJ, F4NZG8_BATDJ, F4P0C8_BATDJ, F4P0R6_BATDJ, F4P195_BATDJ, F4P1U8_BATDJ, F4P3C5_BATDJ, F4P536_BATDJ, F4PCI3_BATDJ
Mixed, incl. Tetracycline resistance protein TetA/multidrug resistance protein MdtG, and Sugar (and other) transporter: F4NT67_BATDJ, F4NUH3_BATDJ, F4NUP8_BATDJ, F4P0R6_BATDJ, F4P3C5_BATDJ
Mixed, incl. Phenol-containing compound biosynthetic process, and Protein of unknown function (DUF4246): F4NS27_BATDJ, F4NSC2_BATDJ, F4NSF5_BATDJ, F4NSR8_BATDJ, F4NSX4_BATDJ, F4NT73_BATDJ, F4NT95_BATDJ, F4NTW8_BATDJ, F4NUB5_BATDJ, F4NUY0_BATDJ, F4NVA3_BATDJ, F4NVC6_BATDJ, F4NVF4_BATDJ, F4NVK3_BATDJ, F4NVQ8_BATDJ, F4NW09_BATDJ, F4NW99_BATDJ, F4NWE1_BATDJ, F4NWG0_BATDJ, F4NWV2_BATDJ, F4NX01_BATDJ, F4NX48_BATDJ, F4NXF0_BATDJ, F4NXF8_BATDJ, F4NY18_BATDJ, F4NYP6_BATDJ, F4NZ75_BATDJ, F4NZ76_BATDJ, F4NZ77_BATDJ, F4P094_BATDJ, F4P0F0_BATDJ, F4P0F9_BATDJ, F4P1C0_BATDJ, F4P202_BATDJ, F4P271_BATDJ, F4P2N9_BATDJ, F4P2U7_BATDJ, F4P2Z0_BATDJ, F4P308_BATDJ, F4P392_BATDJ, F4P3T7_BATDJ, F4P543_BATDJ, F4P661_BATDJ, F4P7A3_BATDJ, F4P9C0_BATDJ, F4P9M4_BATDJ, F4P9U0_BATDJ, F4PBA3_BATDJ, F4PBL1_BATDJ, F4PBQ4_BATDJ, F4PC69_BATDJ, F4PCB8_BATDJ, F4PCT0_BATDJ, F4PDE4_BATDJ, F4PDG5_BATDJ, F4PDN7_BATDJ, F4PF68_BATDJ
Sugar (and other) transporter, and Molybdate ion transport: F4NRA3_BATDJ, F4NU60_BATDJ, F4NUP9_BATDJ, F4NV16_BATDJ, F4P3T6_BATDJ, F4P7F8_BATDJ
Mixed, incl. Spp1/CFP1, and SPOC domain: F4NUN1_BATDJ, F4NVV6_BATDJ, F4NY21_BATDJ, F4NYE4_BATDJ, F4NZS3_BATDJ, F4P478_BATDJ, F4P5V6_BATDJ, F4PCB2_BATDJ, F4PCF1_BATDJ, F4PEA1_BATDJ
Spp1/CFP1, and SPOC domain: F4NY21_BATDJ, F4NYE4_BATDJ, F4PCB2_BATDJ, F4PCF1_BATDJ, F4PEA1_BATDJ
Mixed, incl. aminoacyl-tRNA editing activity, and Doublecortin domain: F4NRA7_BATDJ, F4NVX7_BATDJ, F4NY12_BATDJ, F4NZ63_BATDJ, F4P3A1_BATDJ, F4PAT5_BATDJ
Mixed, incl. Phenol-containing compound biosynthetic process, and Axoneme: F4NS27_BATDJ, F4NSC2_BATDJ, F4NSF5_BATDJ, F4NSX4_BATDJ, F4NT73_BATDJ, F4NT95_BATDJ, F4NTW8_BATDJ, F4NUB5_BATDJ, F4NUY0_BATDJ, F4NVA3_BATDJ, F4NVC6_BATDJ, F4NVF4_BATDJ, F4NVK3_BATDJ, F4NW09_BATDJ, F4NW99_BATDJ, F4NWE1_BATDJ, F4NWG0_BATDJ, F4NWV2_BATDJ, F4NX01_BATDJ, F4NX48_BATDJ, F4NXF0_BATDJ, F4NXF8_BATDJ, F4NY18_BATDJ, F4NYP6_BATDJ, F4NZ75_BATDJ, F4NZ76_BATDJ, F4NZ77_BATDJ, F4P094_BATDJ, F4P0F0_BATDJ, F4P0F9_BATDJ, F4P202_BATDJ, F4P271_BATDJ, F4P2N9_BATDJ, F4P2Z0_BATDJ, F4P308_BATDJ, F4P392_BATDJ, F4P3T7_BATDJ, F4P543_BATDJ, F4P661_BATDJ, F4P7A3_BATDJ, F4P9C0_BATDJ, F4P9M4_BATDJ, F4P9U0_BATDJ, F4PBA3_BATDJ, F4PBL1_BATDJ, F4PC69_BATDJ, F4PCB8_BATDJ, F4PCT0_BATDJ, F4PDE4_BATDJ, F4PDG5_BATDJ, F4PDN7_BATDJ, F4PF68_BATDJ
Mixed, incl. Protein of unknown function DUF1275, and Amino acid salvage: F4NSM7_BATDJ, F4NT09_BATDJ, F4NTQ6_BATDJ, F4NUT8_BATDJ, F4NUU0_BATDJ, F4NUU9_BATDJ, F4NVG5_BATDJ, F4NVG6_BATDJ, F4NVM1_BATDJ, F4NYK9_BATDJ, F4NZ21_BATDJ, F4NZJ5_BATDJ, MDE1, F4P056_BATDJ, F4P0Q3_BATDJ, MRI1, F4P203_BATDJ, F4P338_BATDJ, F4P4D6_BATDJ, ADI1, F4P887_BATDJ, F4P8L9_BATDJ, F4PA27_BATDJ, F4PA28_BATDJ, F4PA87_BATDJ, F4PAW5_BATDJ, F4PBK3_BATDJ, F4PC20_BATDJ, F4PCQ0_BATDJ, F4PDF1_BATDJ, F4PDV6_BATDJ, F4PEL3_BATDJ, KAE1
Glycoside hydrolase family 26, and Protein of unknown function DUF1275: F4NUT8_BATDJ, F4NUU0_BATDJ, F4NUU9_BATDJ, F4NVG5_BATDJ, F4NVG6_BATDJ, F4NYK9_BATDJ, F4P0Q3_BATDJ, F4P203_BATDJ, F4PA27_BATDJ, F4PA28_BATDJ, F4PAW5_BATDJ, F4PC20_BATDJ, F4PDV6_BATDJ
Protein of unknown function DUF1275: F4NVG5_BATDJ, F4NVG6_BATDJ, F4P203_BATDJ, F4PA27_BATDJ, F4PA28_BATDJ
Glycoside hydrolase family 26, and Beta-1,4-mannosyltransferase Bre-3/Egh: F4NUT8_BATDJ, F4NUU0_BATDJ, F4NUU9_BATDJ, F4NYK9_BATDJ, F4PC20_BATDJ
Mixed, incl. Phenol-containing compound biosynthetic process, and Axoneme: F4NS27_BATDJ, F4NSC2_BATDJ, F4NSF5_BATDJ, F4NSX4_BATDJ, F4NT73_BATDJ, F4NT95_BATDJ, F4NUB5_BATDJ, F4NUY0_BATDJ, F4NVA3_BATDJ, F4NVC6_BATDJ, F4NVF4_BATDJ, F4NVK3_BATDJ, F4NW09_BATDJ, F4NW99_BATDJ, F4NWE1_BATDJ, F4NWG0_BATDJ, F4NWV2_BATDJ, F4NX01_BATDJ, F4NX48_BATDJ, F4NXF0_BATDJ, F4NXF8_BATDJ, F4NY18_BATDJ, F4NYP6_BATDJ, F4NZ75_BATDJ, F4NZ76_BATDJ, F4P094_BATDJ, F4P0F0_BATDJ, F4P202_BATDJ, F4P271_BATDJ, F4P2N9_BATDJ, F4P2Z0_BATDJ, F4P308_BATDJ, F4P3T7_BATDJ, F4P543_BATDJ, F4P661_BATDJ, F4P7A3_BATDJ, F4P9C0_BATDJ, F4P9M4_BATDJ, F4PBA3_BATDJ, F4PBL1_BATDJ, F4PC69_BATDJ, F4PCB8_BATDJ, F4PCT0_BATDJ, F4PDE4_BATDJ, F4PDG5_BATDJ, F4PDN7_BATDJ, F4PF68_BATDJ
Mixed, incl. Amino acid salvage, and EKC/KEOPS complex: F4NSM7_BATDJ, F4NT09_BATDJ, F4NTQ6_BATDJ, F4NVM1_BATDJ, F4NZ21_BATDJ, F4NZJ5_BATDJ, MDE1, MRI1, F4P338_BATDJ, ADI1, F4P887_BATDJ, F4P8L9_BATDJ, F4PA87_BATDJ, F4PCQ0_BATDJ, F4PEL3_BATDJ, KAE1
Amino acid salvage: F4NTQ6_BATDJ, MDE1, MRI1, ADI1, F4PCQ0_BATDJ
EKC/KEOPS complex, and tRNA threonylcarbamoyladenosine modification: F4NSM7_BATDJ, F4NZ21_BATDJ, F4P338_BATDJ, F4PEL3_BATDJ, KAE1
Mixed, incl. Tub family, and PA domain superfamily: F4NT32_BATDJ, F4NX47_BATDJ, F4NXS0_BATDJ, F4NYY9_BATDJ, F4NZ93_BATDJ, F4P1L3_BATDJ, BATDEDRAFT_742, F4P5N8_BATDJ, F4P6C5_BATDJ, F4P8F0_BATDJ, F4P937_BATDJ, F4PDB2_BATDJ
Tub family, and PA domain: F4NT32_BATDJ, F4P5N8_BATDJ, F4P8F0_BATDJ, F4P937_BATDJ, F4PDB2_BATDJ
Mixed, incl. Axoneme, and Phenol-containing compound biosynthetic process: F4NS27_BATDJ, F4NSC2_BATDJ, F4NSF5_BATDJ, F4NSX4_BATDJ, F4NT73_BATDJ, F4NT95_BATDJ, F4NUB5_BATDJ, F4NUY0_BATDJ, F4NVC6_BATDJ, F4NVF4_BATDJ, F4NVK3_BATDJ, F4NW09_BATDJ, F4NW99_BATDJ, F4NWE1_BATDJ, F4NWG0_BATDJ, F4NWV2_BATDJ, F4NX01_BATDJ, F4NX48_BATDJ, F4NXF0_BATDJ, F4NY18_BATDJ, F4NYP6_BATDJ, F4NZ76_BATDJ, F4P094_BATDJ, F4P0F0_BATDJ, F4P202_BATDJ, F4P271_BATDJ, F4P2N9_BATDJ, F4P2Z0_BATDJ, F4P308_BATDJ, F4P3T7_BATDJ, F4P543_BATDJ, F4P7A3_BATDJ, F4P9C0_BATDJ, F4P9M4_BATDJ, F4PBA3_BATDJ, F4PBL1_BATDJ, F4PC69_BATDJ, F4PCT0_BATDJ, F4PDE4_BATDJ, F4PDG5_BATDJ, F4PDN7_BATDJ, F4PF68_BATDJ
Mixed, incl. tRNA-uridine aminocarboxypropyltransferase activity, and Protein of unknown function DUF726: F4NSQ2_BATDJ, F4NUB9_BATDJ, F4NUU6_BATDJ, F4NVI6_BATDJ, F4NVJ8_BATDJ, F4NXQ7_BATDJ, F4P7F0_BATDJ, F4P7N1_BATDJ, F4P7P0_BATDJ, F4P9Y1_BATDJ, F4PAC0_BATDJ, F4PAC2_BATDJ, F4PAN0_BATDJ, F4PB48_BATDJ, F4PCD3_BATDJ, F4PCM0_BATDJ, F4PEG3_BATDJ, F4PF26_BATDJ, F4PG42_BATDJ
tRNA-uridine aminocarboxypropyltransferase activity, and Response to cadmium ion: F4NUB9_BATDJ, F4NVI6_BATDJ, F4NVJ8_BATDJ, F4P7F0_BATDJ, F4P9Y1_BATDJ, F4PAC0_BATDJ, F4PAC2_BATDJ, F4PB48_BATDJ, F4PCD3_BATDJ, F4PG42_BATDJ
Mixed, incl. Response to cadmium ion, and piRNA metabolic process: F4NUB9_BATDJ, F4NVJ8_BATDJ, F4P7F0_BATDJ, F4P9Y1_BATDJ, F4PB48_BATDJ
Protein of unknown function DUF726, and Sterol transfer activity: F4NSQ2_BATDJ, F4NUU6_BATDJ, F4NXQ7_BATDJ, F4P7N1_BATDJ, F4PEG3_BATDJ, F4PF26_BATDJ
BORC complex, and Establishment of vesicle localization: F4NSW4_BATDJ, F4NTB0_BATDJ, F4NW44_BATDJ, F4PAP0_BATDJ, F4PB75_BATDJ, F4PCY4_BATDJ
Mixed, incl. Axoneme, and Smooth muscle protein/calponin: F4NS27_BATDJ, F4NSC2_BATDJ, F4NSF5_BATDJ, F4NSX4_BATDJ, F4NT73_BATDJ, F4NT95_BATDJ, F4NUB5_BATDJ, F4NUY0_BATDJ, F4NVC6_BATDJ, F4NVK3_BATDJ, F4NW09_BATDJ, F4NW99_BATDJ, F4NWE1_BATDJ, F4NWG0_BATDJ, F4NWV2_BATDJ, F4NX01_BATDJ, F4NX48_BATDJ, F4NXF0_BATDJ, F4NY18_BATDJ, F4NYP6_BATDJ, F4P094_BATDJ, F4P0F0_BATDJ, F4P202_BATDJ, F4P271_BATDJ, F4P2N9_BATDJ, F4P308_BATDJ, F4P3T7_BATDJ, F4P543_BATDJ, F4P7A3_BATDJ, F4P9M4_BATDJ, F4PBA3_BATDJ, F4PBL1_BATDJ, F4PC69_BATDJ, F4PCT0_BATDJ, F4PDE4_BATDJ, F4PDG5_BATDJ, F4PDN7_BATDJ
Mixed, incl. CRAL/TRIO, N-terminal domain superfamily, and LETM1-like, ribosome-binding domain: F4NS35_BATDJ, F4NTW7_BATDJ, F4NU27_BATDJ, F4NUG9_BATDJ, F4NVY9_BATDJ, F4NWL7_BATDJ, F4NXG2_BATDJ, F4NXQ9_BATDJ, F4NXV6_BATDJ, F4P1E1_BATDJ, F4P2Q0_BATDJ, F4P3D2_BATDJ, F4P3D3_BATDJ, F4P3H0_BATDJ, F4P638_BATDJ, F4P6S3_BATDJ, F4P946_BATDJ, F4PCP0_BATDJ, F4PES4_BATDJ
Mixed, incl. Protein palmitoylation, and Lipase-like: F4NS35_BATDJ, F4NU27_BATDJ, F4NUG9_BATDJ, F4NXG2_BATDJ, F4P3D2_BATDJ, F4P3D3_BATDJ, F4P946_BATDJ
CRAL/TRIO domain, and LETM1-like, ribosome-binding domain: F4NTW7_BATDJ, F4NXQ9_BATDJ, F4NXV6_BATDJ, F4P2Q0_BATDJ, F4P3H0_BATDJ
Mixed, incl. MASTL Facilitates Mitotic Progression, and GPALPP motifs-containing protein 1-like: F4NS81_BATDJ, F4NVX0_BATDJ, F4NWC4_BATDJ, F4NWM4_BATDJ, F4NXF9_BATDJ, F4NXX2_BATDJ, F4NY27_BATDJ, F4NY33_BATDJ, F4NZQ5_BATDJ, F4P0P3_BATDJ, F4P5S8_BATDJ, F4P5U0_BATDJ, F4P7H9_BATDJ, F4P7I0_BATDJ, F4P915_BATDJ, F4P9X8_BATDJ, F4PAS9_BATDJ, F4PEQ4_BATDJ, F4PFB1_BATDJ, F4PFV3_BATDJ
Mixed, incl. Axoneme, and Smooth muscle protein/calponin: F4NS27_BATDJ, F4NSC2_BATDJ, F4NSF5_BATDJ, F4NT73_BATDJ, F4NT95_BATDJ, F4NUB5_BATDJ, F4NUY0_BATDJ, F4NVC6_BATDJ, F4NVK3_BATDJ, F4NW09_BATDJ, F4NW99_BATDJ, F4NWE1_BATDJ, F4NWG0_BATDJ, F4NWV2_BATDJ, F4NX01_BATDJ, F4NXF0_BATDJ, F4NY18_BATDJ, F4NYP6_BATDJ, F4P094_BATDJ, F4P0F0_BATDJ, F4P202_BATDJ, F4P271_BATDJ, F4P2N9_BATDJ, F4P308_BATDJ, F4P3T7_BATDJ, F4P7A3_BATDJ, F4PBA3_BATDJ, F4PC69_BATDJ, F4PCT0_BATDJ, F4PDE4_BATDJ, F4PDG5_BATDJ, F4PDN7_BATDJ
Mixed, incl. MASTL Facilitates Mitotic Progression, and PLP-binding barrel: F4NS81_BATDJ, F4NVX0_BATDJ, F4NY27_BATDJ, F4NY33_BATDJ, F4NZQ5_BATDJ, F4P0P3_BATDJ, F4P5S8_BATDJ, F4P915_BATDJ, F4PAS9_BATDJ, F4PEQ4_BATDJ, F4PFV3_BATDJ
Mixed, incl. PLP-binding barrel, and YbaK/aminoacyl-tRNA synthetase-associated domain superfamily: F4NS81_BATDJ, F4NY33_BATDJ, F4P5S8_BATDJ, F4P915_BATDJ, F4PAS9_BATDJ, F4PFV3_BATDJ
MASTL Facilitates Mitotic Progression, and PHAF1/Protein broad-minded: F4NVX0_BATDJ, F4NY27_BATDJ, F4NZQ5_BATDJ, F4P0P3_BATDJ, F4PEQ4_BATDJ
Mixed, incl. MAP kinase kinase kinase kinase activity, and Ciliary tip: F4NWC4_BATDJ, F4NXX2_BATDJ, F4P5U0_BATDJ, F4P7H9_BATDJ, F4P7I0_BATDJ, F4P9X8_BATDJ
Mixed, incl. Kelch-type beta propeller, and Purine metabolism: F4NRU8_BATDJ, F4NUW5_BATDJ, F4NV23_BATDJ, F4NW45_BATDJ, F4NXM6_BATDJ, F4NYL4_BATDJ, F4NZ24_BATDJ, F4NZM3_BATDJ, F4P2L1_BATDJ, F4P3H7_BATDJ, F4P8Q5_BATDJ, F4PDE9_BATDJ, F4PDF0_BATDJ, F4PDG2_BATDJ, F4PEF5_BATDJ, F4PEG7_BATDJ
Mixed, incl. Axoneme, and Smooth muscle protein/calponin: F4NS27_BATDJ, F4NSC2_BATDJ, F4NSF5_BATDJ, F4NT73_BATDJ, F4NUB5_BATDJ, F4NUY0_BATDJ, F4NVC6_BATDJ, F4NVK3_BATDJ, F4NW09_BATDJ, F4NW99_BATDJ, F4NWV2_BATDJ, F4NX01_BATDJ, F4NXF0_BATDJ, F4NY18_BATDJ, F4NYP6_BATDJ, F4P0F0_BATDJ, F4P271_BATDJ, F4P2N9_BATDJ, F4P308_BATDJ, F4P3T7_BATDJ, F4P7A3_BATDJ, F4PBA3_BATDJ, F4PC69_BATDJ, F4PCT0_BATDJ, F4PDE4_BATDJ, F4PDG5_BATDJ, F4PDN7_BATDJ
Mixed, incl. Kelch-type beta propeller, and Platelet-activating factor acetylhydrolase, isoform II: F4NRU8_BATDJ, F4NV23_BATDJ, F4NW45_BATDJ, F4NXM6_BATDJ, F4NZ24_BATDJ, F4NZM3_BATDJ, F4PDE9_BATDJ, F4PDF0_BATDJ, F4PDG2_BATDJ, F4PEF5_BATDJ, F4PEG7_BATDJ
Kelch-type beta propeller, and Platelet-activating factor acetylhydrolase, isoform II: F4NV23_BATDJ, F4NW45_BATDJ, F4NZ24_BATDJ, F4PDE9_BATDJ, F4PDF0_BATDJ, F4PEG7_BATDJ
Mixed, incl. Peptidase C65 Otubain, and Lys48-specific deubiquitinase activity: F4NW89_BATDJ, F4NZC5_BATDJ, F4P1R8_BATDJ, F4P225_BATDJ, F4P8L6_BATDJ, F4PCB3_BATDJ
